Organism: Acinetobacter amyesii. Proteins placed by automatic annotation (unreviewed entries).

Member: glucosamine-1-phosphate N-acetyltransferase (EC 2.3.1.157); UDP-N-acetylglucosamine diphosphorylase (EC 2.7.7.23). Genes: glmU (B1202_15720, A0A1T1GQF7)
  alpha-D-glucosamine 1-phosphate + acetyl-CoA = N-acetyl-alpha-D-glucosamine 1-phosphate + CoA + H(+) [RHEA:13725]
  N-acetyl-alpha-D-glucosamine 1-phosphate + UTP + H(+) = UDP-N-acetyl-alpha-D-glucosamine + diphosphate [RHEA:13509]
Member: UDP-3-O-(3-hydroxymyristoyl)glucosamine N-acyltransferase (EC 2.3.1.191). Genes: lpxD (B1202_01285, A0A1T1H628)
  a UDP-3-O-[(3R)-3-hydroxyacyl]-alpha-D-glucosamine + a (3R)-hydroxyacyl-[ACP] = a UDP-2-N,3-O-bis[(3R)-3-hydroxyacyl]-alpha-D-glucosamine + holo-[ACP] + H(+) [RHEA:53836]
Member: lipid-A-disaccharide synthase (EC 2.4.1.182). Genes: lpxB (B1202_12910, A0A1T1GTV0)
  a lipid X + a UDP-2-N,3-O-bis[(3R)-3-hydroxyacyl]-alpha-D-glucosamine = a lipid A disaccharide + UDP + H(+) [RHEA:67828]

Pathway: LPS lipid A biosynthesis (bacterial outer membrane biogenesis) in Acinetobacter amyesii.
